Organism: Ramphastos sulfuratus. Proteins placed by automatic annotation (unreviewed entries).

Member: diphthine--ammonia ligase (EC 6.3.1.14). Genes: Dph6 (RAMSUL_R09537, A0A852CMP7)
  diphthine-[translation elongation factor 2] + NH4(+) + ATP = diphthamide-[translation elongation factor 2] + AMP + diphosphate + H(+) [RHEA:19753]
Member: 2-(3-amino-3-carboxypropyl)histidine synthase (EC 2.5.1.108). Genes: Dph1 (RAMSUL_R07471, A0A852CEY3)
  L-histidyl-[translation elongation factor 2] + S-adenosyl-L-methionine = 2-[(3S)-amino-3-carboxypropyl]-L-histidyl-[translation elongation factor 2] + S-methyl-5'-thioadenosine + H(+) [RHEA:36783]
Member: diphthine methyl ester synthase (EC 2.1.1.314). Genes: Dph5 (RAMSUL_R02409, A0A852CTU7)
  2-[(3S)-amino-3-carboxypropyl]-L-histidyl-[translation elongation factor 2] + 4 S-adenosyl-L-methionine = diphthine methyl ester-[translation elongation factor 2] + 4 S-adenosyl-L-homocysteine + 3 H(+) [RHEA:42652]
Other members. Genes: Dph2 (RAMSUL_R10232, A0A852CUQ6)

Pathway: peptidyl-diphthamide biosynthesis (protein modification) in Ramphastos sulfuratus.
